A KEGG organism pathway
Organism: Alistipes onderdonkii subsp. vulgaris (Prokaryotes > Bacteria > Bacteroidota > Alistipes)
Derived from the reference map by orthology, which does not show that the pathway is active here.

Reaction sequence 1
Step 1: Phosphatidate => CDP-diacylglycerol. CTP + Phosphatidate <=> Diphosphate + CDP-diacylglycerol (R01799, EC 2.7.7.41). Catalysed by phosphatidate cytidylyltransferase: A3BBH6_02930.
Step 2: CDP-diacylglycerol => Phosphatidylserine. CDP-diacylglycerol + L-Serine <=> CMP + Phosphatidylserine (R01800, EC 2.7.8.8). Catalysed by CDP-diacylglycerol---serine O-phosphatidyltransferase: A3BBH6_03550.
Step 3: Phosphatidylserine => Phosphatidylethanolamine. Phosphatidylserine <=> Phosphatidylethanolamine + CO2 (R02055, EC 4.1.1.65). Catalysed by phosphatidylserine decarboxylase: psd (A3BBH6_02920).

Further reactions
  1,2-Diacyl-sn-glycerol => Phosphatidate. ATP + 1,2-Diacyl-sn-glycerol <=> ADP + Phosphatidate (R02240, EC 2.7.1.107). Catalysed by diacylglycerol kinase (ATP): A3BBH6_15180.
  sn-Glycero-3-phosphocholine => sn-Glycerol 3-phosphate + Choline. sn-Glycero-3-phosphocholine + H2O <=> Choline + sn-Glycerol 3-phosphate (R01030, EC 3.1.4.46). Catalysed by glycerophosphoryl diester phosphodiesterase: A3BBH6_04320, A3BBH6_27530, A3BBH6_02210.
  sn-Glycerol 3-phosphate <=> Glycerone phosphate. sn-Glycerol 3-phosphate + NAD+ <=> Glycerone phosphate + NADH + H+ (R00842, EC 1.1.1.94). Catalysed by glycerol-3-phosphate dehydrogenase (NAD(P)+): A3BBH6_07460.
  1-Acyl-sn-glycerol 3-phosphate => Phosphatidate. Phosphatidate + CoA <=> 1-Acyl-sn-glycerol 3-phosphate + Acyl-CoA (R02241, EC 2.3.1.51). Catalysed by 1-acyl-sn-glycerol-3-phosphate acyltransferase: A3BBH6_24690.
  Glycerone phosphate => sn-Glycerol 1-phosphate. sn-Glycerol 1-phosphate + NAD+ <=> Glycerone phosphate + NADH + H+ (R05679, EC 1.1.1.261). Catalysed by glycerol-1-phosphate dehydrogenase [NAD(P)+]: A3BBH6_04260.
  Glycerone phosphate => sn-Glycerol 1-phosphate. sn-Glycerol 1-phosphate + NADP+ <=> Glycerone phosphate + NADPH + H+ (R05680, EC 1.1.1.261). Catalysed by glycerol-1-phosphate dehydrogenase [NAD(P)+]: A3BBH6_04260.
  sn-Glycerol 3-phosphate <=> Glycerone phosphate. sn-Glycerol 3-phosphate + NADP+ <=> Glycerone phosphate + NADPH + H+ (R00844, EC 1.1.1.94). Catalysed by glycerol-3-phosphate dehydrogenase (NAD(P)+): A3BBH6_07460.
  sn-Glycerol 3-phosphate <=> Glycerone phosphate. sn-Glycerol 3-phosphate + FAD <=> Glycerone phosphate + FADH2 (R00848, EC 1.1.5.3). Catalysed by glycerol-3-phosphate dehydrogenase: glpA (A3BBH6_02240).
  sn-Glycerol 3-phosphate => 1-Acyl-sn-glycerol 3-phosphate. Acyl phosphate + sn-Glycerol 3-phosphate <=> 1-Acyl-sn-glycerol 3-phosphate + Orthophosphate (R12241, EC 2.3.1.275). Catalysed by acyl phosphate:glycerol-3-phosphate acyltransferase: A3BBH6_20770, plsY (A3BBH6_01760).
  sn-Glycero-3-phosphoethanolamine => Ethanolamine + sn-Glycerol 3-phosphate. sn-Glycero-3-phosphoethanolamine + H2O <=> Ethanolamine + sn-Glycerol 3-phosphate (R01470, EC 3.1.4.46). Catalysed by glycerophosphoryl diester phosphodiesterase: A3BBH6_04320, A3BBH6_27530, A3BBH6_02210.
  Phosphatidylglycerol => Cardiolipin. 2 Phosphatidylglycerol <=> Cardiolipin + Glycerol (R07390, EC 2.7.8.-). Catalysed by cardiolipin synthase A/B: A3BBH6_09970, cls (A3BBH6_18150).

The pathway described above: Glycerophospholipid metabolism - Alistipes onderdonkii subsp. vulgaris
KEGG pathway aok00564
Class: Metabolism > Lipid metabolism

Modules complete in this genome
  Phosphatidylethanolamine (PE) biosynthesis, PA => PS => PE (M00093)
